EMBL GEMs Streptomonospora alba YIM 90003: Glyoxylate Metabolism
Organism: Streptomonospora alba YIM 90003
3 reactions and 3 genes.
The model file names no subsystems; reactions are grouped by the subsystem or pathway that their identifiers have in BiGG, VMH, KEGG or MetaCyc, so a group may be only a fragment of its pathway.

1. Glyoxalate carboligase, EC 4.1.1.47
   2 Glyoxylate + H+ → 2-Hydroxy-3-oxopropanoate + CO2  (cytosol)
   Genes: WP_040273503.1

2. Glycerate kinase, EC 2.7.1.31
   ATP + (R)-Glycerate → 3-Phospho-D-glycerate + ADP + H+  (cytosol)
   Genes: WP_052810203.1

3. Glycolate dehydrogenase (NAD), EC 1.1.1.79
   Glyoxylate + H+ + NADH → Glycolate + NAD+  (cytosol)
   Genes: WP_052810255.1